MapMan bin: RNA processing > organelle machinery > post-transcriptional gene expression regulation > plastidial mRNA processing factor (CRP1)
Species: Setaria viridis
Database: MapMan bin assignment (PLAZA 5.0)
Identifier: 16.11.5.2
Parent bin: RNA processing > organelle machinery > post-transcriptional gene expression regulation

Genes assigned to this bin (1):
- LOC117844887 (pentatricopeptide repeat-containing protein CRP1, chloroplastic)
